indole-3-acetate biosynthesis I

Organism: Zea mays Il14H
Source: MaizeGDB_E2P2_Il14H E2P2 pathway table (computationally predicted pathway/genome database)

Reaction steps:
1. L-tryptophan + pyruvate <=> L-alanine + (indol-3-yl)pyruvate (EC 2.6.1.99; RXN-10139)
   enzyme: L-tryptophan--pyruvate aminotransferase, encoded by Zm00028ab124900, Zm00028ab124910, Zm00028ab152450, Zm00028ab345670
2. (indol-3-yl)pyruvate + NADPH + dioxygen + H+ => (indol-3-yl)acetate + CO2 + NADP+ + H2O (EC 1.14.13.168; RXNDQC-2)
   enzyme: indole-3-pyruvate monooxygenase, encoded by Zm00028ab004760, Zm00028ab030920, Zm00028ab031610, Zm00028ab031620, Zm00028ab089710, Zm00028ab098610, Zm00028ab100040, Zm00028ab100050, Zm00028ab100060, Zm00028ab121880, Zm00028ab138520, Zm00028ab163110, Zm00028ab173640, Zm00028ab173650, Zm00028ab173660, Zm00028ab271260, Zm00028ab313750, Zm00028ab341480, Zm00028ab371830, Zm00028ab406510, Zm00028ab420050, Zm00028ab431290

Genes (26): Zm00028ab124900, Zm00028ab124910, Zm00028ab152450, Zm00028ab345670, Zm00028ab004760, Zm00028ab030920, Zm00028ab031610, Zm00028ab031620, Zm00028ab089710, Zm00028ab098610, Zm00028ab100040, Zm00028ab100050, Zm00028ab100060, Zm00028ab121880, Zm00028ab138520, Zm00028ab163110, Zm00028ab173640, Zm00028ab173650, Zm00028ab173660, Zm00028ab271260, Zm00028ab313750, Zm00028ab341480, Zm00028ab371830, Zm00028ab406510, Zm00028ab420050, Zm00028ab431290

Identifier: PWYDQC-4
Synonyms: auxin biosynthesis; IPA auxin biosynthesis; IAA biosynthesis I; indole-3-acetic acid biosynthesis I
Pathway class: Auxin Biosynthesis
Evidence in the reference record: computational

Summary (from the reference record of this pathway):
The phytohormone family of auxins regulates many plant biological processes including cell division, elongation, differentiation, root initiation, tropic responses, flowering, fruit ripening, and senescence [PMID 15749753]. Indole-3-acetic acid (IAA) is the most abundant natural plant auxin. This is the main tryptophan-dependent pathway for auxin biosynthesis in Arabidopsis thaliana and most likely other plants as well [PMID 22025724, 22155950]. Prior to the work of [PMID 22025724], each of the 2 reactions in this pathway were believed to participate in separate tryptophan-dependent pathways for auxin synthesis, one involving indole-3-pyruvate (IPA) and one involving a tryptamine intermediate (see indole-3-acetate biosynthesis II for a diagram that integrates the various pathway that have been suggested for IAA biosynthesis). However, it has now been shown that both enzymes participate in a simple pathway that generates indole-3-acetate from L-tryptophan in two steps [PMID 22025724]. Studies of Arabidopsis mutants indicate that indole acetaldehyde, previously considered an intermediate in the conversion of IPA to IAA, is not formed [PMID 22025724]. The pathway has been confirmed in several ways, including expression of the Arabidopsis YUC2 protein in E coli [PMID 22025724]. Mutations in the orthologous maize genes spi1 and vt2 greatly reduce auxin levels and have severe phenotypes, indicating that this pathway is important in maize as well [PMID 18799737, 21335375]. Double spi1/vt2 mutants have the same reduction in auxin levels as the vt2 single mutant, supporting the conclusion that these genes function in the same pathway [PMID 21335375].
